Pathway: Proteasome - Thermococcus kodakarensis
KEGG pathway tko03050
Organism: Thermococcus kodakarensis (Prokaryotes > Archaea > Methanobacteriota > Thermococcus)
The steps and any description are KEGG's general ones. This genome's genes are matched to them by orthology.
Class: Genetic Information Processing > Folding, sorting and degradation

[Genes]
* TK2252: proteasome-activating nucleotidase [K03420]
* TK1637: proteasome [K03432; EC 3.4.25.1]
* TK1429: proteasome [K03433; EC 3.4.25.1]
* TK2207: proteasome [K03433; EC 3.4.25.1]
